# Protein processing in endoplasmic reticulum - Globicephala melas (long-finned pilot whale)
KEGG pathway gmf04141
Organism: Globicephala melas (long-finned pilot whale) (Eukaryotes > Animals > Mammals > Artiodactyla)
Projected from a reference pathway through KEGG orthologs, so not all of it need apply to this organism.
Class: Genetic Information Processing > Folding, sorting and degradation

The endoplasmic reticulum (ER) is a subcellular organelle where proteins are folded with the help of lumenal chaperones. Newly synthesized peptides enter the ER via the sec61 pore and are glycosylated. Correctly folded proteins are packaged into transport vesicles that shuttle them to the Golgi complex. Misfolded proteins are retained within the ER lumen in complex with molecular chaperones. Proteins that are terminally misfolded bind to BiP and are directed toward degradation through the proteasome in a process called ER-associated degradation (ERAD). Accumulation of misfolded proteins in the ER causes ER stress and activates a signaling pathway called the unfolded protein response (UPR). In certain severe situations, however, the protective mechanisms activated by the UPR are not sufficient to restore normal ER function and cells die by apoptosis.

## Interactions and regulation (reference wiring, genes placed by orthology)
- Key: -> activation, -| inhibition, => induced expression, =| repressed expression, --- binding, -+- dissociation, ..> indirect effect, -/- lost interaction, ... state change.
- SEC13/SEC31B/SEC31A --- SEC23A group (SEC23A, SEC23B, SEC24C, SEC24D, SEC24B, SEC24A); SAR1A/SAR1B
- PREB -> SAR1A/SAR1B
- ERO1A -> P4HB group (P4HB, PDIA4, PDIA6, ERP29, TXNDC5)
- BCAP31 --- the complex of SSR1 group (SSR1, SSR2, SSR3, SSR4) + SEC61A2 group (SEC61A2, SEC61A1, SEC61B, SEC61G)
- SVIP/115859071 [SVIP] -| UBXN1 group (UBXN1, UBXN4, UBXN6, UBXN8, NSFL1C); NPLOC4
- SVIP/115859071 [SVIP] --- VCP
- UBXN1 group --- VCP
- NPLOC4 --- VCP; UFD1
- EIF2AK3 phosphorylates EIF2S1
- EIF2AK3 -> NFE2L2
- EIF2S1 -> ATF4
- ATF4 -> DDIT3; PPP1R15A
- PPP1R15A -| EIF2S1 (dephosphorylation)
- DDIT3 -| BCL2
- NFE2L2 -> DDIT3
- WFS1 -| ATF6/ATF6B
- ATF6/ATF6B -> DDIT3
- ERN1 -> TRAF2; XBP1
- TRAF2 -> MAP3K5
- MAP3K5 -> MAP2K7
- MAP2K7 -> MAPK9/MAPK10/MAPK8
- XBP1 -> DDIT3
- BCL2 -| BAX/BAK1
- BAX/BAK1 -> CAPN1/CAPN2

## Genes
- OST4 (115854226): dolichyl-diphosphooligosaccharide---protein glycosyltransferase subunit 4 [K00730]
- 115858909: dolichyl-diphosphooligosaccharide---protein glycosyltransferase subunit 4 [K00730]
- MOGS (115864133): mannosyl-oligosaccharide glucosidase [K01228; EC 3.2.1.106]
- MAN1A1 (115851500): (RefSeq) mannosyl-oligosaccharide 1,2-alpha-mannosidase IA isoform X1 [K01230; EC 3.2.1.113]
- MAN1A2 (115859822): (RefSeq) mannosyl-oligosaccharide 1,2-alpha-mannosidase IB isoform X1 [K01230; EC 3.2.1.113]
- MAN1C1 (115862328): (RefSeq) mannosyl-oligosaccharide 1,2-alpha-mannosidase IC [K01230; EC 3.2.1.113]
- CAPN1 (115840549): calpain-1 [K01367; EC 3.4.22.52]
- BAX (115862184): apoptosis regulator BAX [K02159]
- BCL2 (115859314): apoptosis regulator Bcl-2 [K02161]
- SKP1 (115860126): (RefSeq) S-phase kinase-associated protein 1 [K03094]
- TRAF2 (115842887): TNF receptor-associated factor 2 [K03173; EC 2.3.2.27]
- EIF2S1 (115852419): (RefSeq) eukaryotic translation initiation factor 2 subunit 1 [K03237]
- HSPA8 (115843591): (RefSeq) heat shock cognate 71 kDa protein [K03283]
- 115846169: LOW QUALITY PROTEIN: heat shock cognate 71 kDa protein-like [K03283]
- HSPA1L (115849394): (RefSeq) heat shock 70 kDa protein 1-like [K03283]
- 115850509: heat shock 70 kDa protein 1B [K03283]
- HSPA6 (132597140): (RefSeq) LOW QUALITY PROTEIN: heat shock 70 kDa protein 6 [K03283]
- 132598113: heat shock 70 kDa protein 1B [K03283]
- CUL1 (115851813): cullin 1 [K03347]
- CAPN2 (115859440): calpain-2 [K03853; EC 3.4.22.53]
- RBX1 (115852756): E3 ubiquitin-protein ligase RBX1 [K03868; EC 2.3.2.32]
- HSP90AB1 (115860643): (RefSeq) heat shock protein HSP 90-beta [K04079]
- HSP90AA1 (115867224): (RefSeq) heat shock protein HSP 90-alpha [K04079]
- ATF4 (115852776): cyclic AMP-dependent transcription factor ATF-4 [K04374]
- MAP3K5 (115851408): mitogen-activated protein kinase kinase kinase 5 [K04426; EC 2.7.11.25]
- MAP2K7 (115865138): mitogen-activated protein kinase kinase 7 [K04431; EC 2.7.12.2]
- MAPK9 (115846189): mitogen-activated protein kinase 8/9/10 (c-Jun N-terminal kinase) [K04440; EC 2.7.11.24]
- MAPK10 (115847309): mitogen-activated protein kinase 8/9/10 (c-Jun N-terminal kinase) [K04440; EC 2.7.11.24]
- MAPK8 (115847633): mitogen-activated protein kinase 8/9/10 (c-Jun N-terminal kinase) [K04440; EC 2.7.11.24]
- DDIT3 (115858560): DNA damage-inducible transcript 3 [K04452]
- UBQLN3 (115839494): (RefSeq) ubiquilin-3 [K04523]
- UBQLN1 (115840212): (RefSeq) ubiquilin-1 isoform X1 [K04523]
- UBQLN4 (115844829): (RefSeq) ubiquilin-4 [K04523]
- UBQLN2 (115849975): (RefSeq) ubiquilin-2 [K04523]
- UBE2J2 (115866369): ubiquitin-conjugating enzyme E2 J2 [K04554; EC 2.3.2.23]
- UBE2G2 (115841551): ubiquitin-conjugating enzyme E2 G2 [K04555; EC 2.3.2.23]
- SSR4 (115849307): (RefSeq) translocon-associated protein subunit delta isoform X1 [K04571]
- GANAB (115840635): mannosyl-oligosaccharide alpha-1,3-glucosidase [K05546; EC 3.2.1.207]
- NFE2L2 (115849630): nuclear factor erythroid 2-related factor 2 [K05638]
- UBE2D1 (115845789): ubiquitin-conjugating enzyme E2 D [K06689; EC 2.3.2.23]
- UBE2D3 (115846411): ubiquitin-conjugating enzyme E2 D [K06689; EC 2.3.2.23]
- UBE2D2 (115860054): ubiquitin-conjugating enzyme E2 D [K06689; EC 2.3.2.23]
- 115860980: ubiquitin-conjugating enzyme E2 D [K06689; EC 2.3.2.23]
- STT3B (115838846): dolichyl-diphosphooligosaccharide---protein glycosyltransferase [K07151; EC 2.4.99.18]
- STT3A (115843914): dolichyl-diphosphooligosaccharide---protein glycosyltransferase [K07151; EC 2.4.99.18]
- SEC61G (115860978): (RefSeq) protein transport protein Sec61 subunit gamma [K07342]
- MBTPS2 (115845624): S2P endopeptidase [K07765; EC 3.4.24.85]
- SAR1A (115856325): (RefSeq) small COPII coat GTPase SAR1A [K07953; EC 3.6.5.-]
- SAR1B (115860119): (RefSeq) small COPII coat GTPase SAR1B [K07953; EC 3.6.5.-]
- CANX (115846219): (RefSeq) calnexin [K08054]
- PDIA3 (115845136): (RefSeq) protein disulfide-isomerase A3 [K08056; EC 5.3.4.1]
- CALR (115865280): calreticulin [K08057]
- MBTPS1 (115856746): membrane-bound transcription factor site-1 protease [K08653; EC 3.4.21.112]
- ERN1 (115845429): serine/threonine-protein kinase/endoribonuclease IRE1 [K08852; EC 2.7.11.1, 3.1.26.-]
- EIF2AK3 (115842470): eukaryotic translation initiation factor 2-alpha kinase 3 [K08860; EC 2.7.11.1]
- XBP1 (115855441): (RefSeq) LOW QUALITY PROTEIN: X-box-binding protein 1 [K09027]
- ATF6B (115849419): cyclic AMP-dependent transcription factor ATF-6 beta [K09049]
- ATF6 (115847517): cyclic AMP-dependent transcription factor ATF-6 alpha [K09054]
- SEC61B (115838690): (RefSeq) protein transport protein Sec61 subunit beta [K09481]
- HYOU1 (115843132): hypoxia up-regulated 1 [K09486]
- HSP90B1 (115852914): (RefSeq) endoplasmin [K09487]
- HSPA5 (115854476): (RefSeq) endoplasmic reticulum chaperone BiP [K09490; EC 5.6.1.10]
- DNAJA1 (115840170): (RefSeq) dnaJ homolog subfamily A member 1 [K09502]
- DNAJA2 (115840322): DnaJ homolog subfamily A member 2 [K09503]
- DNAJB1 (115865243): DnaJ homolog subfamily B member 1 [K09507]
- DNAJB2 (115844441): DnaJ homolog subfamily B member 2 [K09508]
- DNAJB11 (115855774): DnaJ homolog subfamily B member 11 [K09517]
- DNAJB12 (115856355): DnaJ homolog subfamily B member 12 [K09518]
- DNAJC1 (115842288): DnaJ homolog subfamily C member 1 [K09521]
- DNAJC3 (115853443): DnaJ homolog subfamily C member 3 [K09523]
- DNAJC5 (115844469): DnaJ homolog subfamily C member 5 [K09525]
- DNAJC5G (115854214): DnaJ homolog subfamily C member 5 [K09525]
- DNAJC5B (115854978): DnaJ homolog subfamily C member 5 [K09525]
- DNAJC10 (115849276): (RefSeq) dnaJ homolog subfamily C member 10 [K09530; EC 1.8.4.-]
- SEC63 (115866961): translocation protein SEC63 [K09540]
- CRYAA (115841468): crystallin, alpha A [K09541]
- CRYAB (115842162): crystallin, alpha B [K09542]
- BAG1 (115840156): BCL2-associated athanogene 1 [K09555]
- BAG2 (115844177): BCL2-associated athanogene 2 [K09556]
- STUB1 (115861472): (RefSeq) E3 ubiquitin-protein ligase CHIP [K09561; EC 2.3.2.27]
- HSPBP1 (115849748): hsp70-interacting protein [K09562]
- P4HB (115845369): (RefSeq) protein disulfide-isomerase isoform X2 [K09580; EC 5.3.4.1]
- PDIA4 (115851819): (RefSeq) protein disulfide-isomerase A4 [K09582; EC 5.3.4.1]
- PDIA6 (115846118): (RefSeq) protein disulfide-isomerase A6 [K09584; EC 5.3.4.1]
- ERP29 (115855345): (RefSeq) endoplasmic reticulum resident protein 29 [K09586]
- LMAN1 (115859294): (RefSeq) protein ERGIC-53 isoform X1 [K10080]
- LMAN1L (115862925): lectin, mannose-binding 1-like [K10081]
- LMAN2 (115847257): (RefSeq) vesicular integral-membrane protein VIP36 [K10082]
- EDEM1 (115859123): ER degradation enhancer, mannosidase alpha-like 1 [K10084]
- EDEM2 (115839296): ER degradation enhancer, mannosidase alpha-like 2 [K10085]
- EDEM3 (115861857): ER degradation enhancer, mannosidase alpha-like 3 [K10086]
- OS9 (115858548): protein OS-9 [K10088]
- FBXO2 (115864610): F-box protein 2 [K10099]
- FBXO6 (115864569): F-box protein 6 [K10100]
- UBE2G1 (115855938): ubiquitin-conjugating enzyme E2 G1 [K10575; EC 2.3.2.23]
- UBE2J1 (115854846): ubiquitin-conjugating enzyme E2 J1 [K10578; EC 2.3.2.23]
- UBE4B (115864853): ubiquitin conjugation factor E4 B [K10597; EC 2.3.2.27]
- SYVN1 (115840551): E3 ubiquitin-protein ligase synoviolin [K10601; EC 2.3.2.27]
- AMFR (115847843): E3 ubiquitin-protein ligase AMFR [K10636; EC 2.3.2.36]
- MARCHF6 (115853206): E3 ubiquitin-protein ligase MARCH6 [K10661; EC 2.3.2.27]
- RNF5 (115849408): E3 ubiquitin-protein ligase RNF5/185 [K10666; EC 2.3.2.27]
- RAD23B (115854624): UV excision repair protein RAD23 [K10839]
- RAD23A (115865281): UV excision repair protein RAD23 [K10839]
- ERO1A (115852295): ERO1-like protein alpha [K10950; EC 1.8.4.-]
- SEC61A2 (115842238): (RefSeq) protein transport protein Sec61 subunit alpha isoform X1 [K10956]
- SEC61A1 (115848490): (RefSeq) protein transport protein Sec61 subunit alpha [K10956]
- DERL1 (115863201): Derlin-1 [K11519]
- UGGT1 (115843900): UDP-glucose:glycoprotein glucosyltransferase [K11718; EC 2.4.1.-]
- UGGT2 (115853440): UDP-glucose:glycoprotein glucosyltransferase [K11718; EC 2.4.1.-]
- ATXN3 (115867315): ataxin-3 [K11863; EC 3.4.22.-]
- SEC62 (115857117): (RefSeq) translocation protein SEC62 [K12275]
- RPN1 (115848484): dolichyl-diphosphooligosaccharide---protein glycosyltransferase subunit 1 (ribophorin I) [K12666]
- RPN2 (115839259): dolichyl-diphosphooligosaccharide---protein glycosyltransferase subunit 2 (ribophorin II) [K12667]
- DAD1 (115852094): dolichyl-diphosphooligosaccharide---protein glycosyltransferase subunit DAD1/OST2 [K12668]
- DDOST (115863343): dolichyl-diphosphooligosaccharide---protein glycosyltransferase subunit DDOST/WBP1 [K12670]
- SSR1 (115866175): (RefSeq) translocon-associated protein subunit alpha isoform X2 [K13249]
- SSR2 (115844825): (RefSeq) translocon-associated protein subunit beta [K13250]
- SSR3 (115844917): (RefSeq) translocon-associated protein subunit gamma [K13251]
- VCP (115867808): (RefSeq) transitional endoplasmic reticulum ATPase isoform X1 [K13525]
- YOD1 (115861776): ubiquitin thioesterase OTU1 [K13719; EC 3.1.2.-]
- TXNDC5 (115866168): (RefSeq) thioredoxin domain-containing protein 5 isoform X1 [K13984; EC 5.3.4.1]
- DERL3 (115841900): Derlin-2/3 [K13989]
- DERL2 (115855915): Derlin-2/3 [K13989]
- CKAP4 (115852900): cytoskeleton-associated protein 4 [K13999]
- RRBP1 (115861518): ribosome-binding protein 1 [K14000]
- SIL1 (115860066): nucleotide exchange factor SIL1 [K14001]
- PREB (115854220): (RefSeq) guanine nucleotide-exchange factor SEC12 isoform X1 [K14003]
- SEC13 (115844084): (RefSeq) protein SEC13 homolog [K14004]
- SEC31B (115857713): (RefSeq) LOW QUALITY PROTEIN: protein transport protein Sec31B [K14005]
- SEC31A (115864387): (RefSeq) protein transport protein Sec31A isoform X1 [K14005]
- SEC23A (115852230): (RefSeq) protein transport protein Sec23A [K14006]
- SEC23B (115861529): (RefSeq) protein transport protein Sec23B isoform X1 [K14006]
- SEC24C (115856386): (RefSeq) protein transport protein Sec24C isoform X1 [K14007]
- SEC24D (115857177): (RefSeq) protein transport protein Sec24D isoform X1 [K14007]
- SEC24B (115857228): (RefSeq) protein transport protein Sec24B isoform X1 [K14007]
- SEC24A (115860118): (RefSeq) protein transport protein Sec24A isoform X3 [K14007]
- ERLEC1 (115863959): endoplasmic reticulum lectin 1 [K14008]
- BCAP31 (115849311): B-cell receptor-associated protein 31 [K14009]
- TRAM1 (115854941): translocating chain-associated membrane protein 1 [K14010]
- TRAM1L1 (115857183): translocating chain-associated membrane protein 1 [K14010]
- UBXN6 (115865048): UBX domain-containing protein 6 [K14011]
- NSFL1C (115839392): (RefSeq) NSFL1 cofactor p47 isoform X1 [K14012]
- SVIP (115857625): small VCP/p97-interacting protein [K14014]
- 115859071: small VCP/p97-interacting protein [K14014]
- NPLOC4 (115845335): nuclear protein localization protein 4 [K14015]
- UFD1 (115841954): ubiquitin fusion degradation protein 1 [K14016]
- PLAA (115839022): phospholipase A-2-activating protein [K14018]
- PPP1R15A (115862191): protein phosphatase 1 regulatory subunit 15A [K14019]
- WFS1 (115846420): wolfamin [K14020]
- BAK1 (115860821): Bcl-2 homologous antagonist/killer [K14021]
- SELENOS (115861905): selenoprotein S [K14025]
- SEL1L (115848206): SEL1 protein [K14026]
- SEL1L2 (115861649): SEL1 protein [K14026]
- HERPUD1 (115847862): homocysteine-responsive endoplasmic reticulum-resident ubiquitin-like domain member 1 protein [K14027]
- TUSC3 (115839826): dolichyl-diphosphooligosaccharide---protein glycosyltransferase subunit MAGT1/TUSC3 [K19478]
- MAGT1 (115848718): dolichyl-diphosphooligosaccharide---protein glycosyltransferase subunit MAGT1/TUSC3 [K19478]
- 115865882: dolichyl-diphosphooligosaccharide---protein glycosyltransferase subunit MAGT1/TUSC3 [K19478]
- MAN1B1 (115842877): (RefSeq) endoplasmic reticulum mannosyl-oligosaccharide 1,2-alpha-mannosidase [K23741; EC 3.2.1.209]
- UBXN1 (115840629): UBX domain-containing protein 1/4 [K24348]
- UBXN4 (115867075): UBX domain-containing protein 1/4 [K24348]
- UBXN8 (115840117): UBX domain-containing protein 8 [K24351]
- OSTC (115857231): oligosaccharyltransferase complex subunit OSTC [K26501]
- TMEM258 (115840663): transmembrane protein 258 [K26502]
- KRTCAP2 (115844685): dolichyl-diphosphooligosaccharide--protein glycosyltransferase subunit KCP2 [K28202]
